L-methionine biosynthesis via de novo pathway in Pauljensenia hongkongensis

Class: Amino-acid biosynthesis. Proteins placed by automatic annotation (unreviewed entries).

Sub-pathway: L-homoserine from L-aspartate
Step 1 of 3: aspartate kinase (EC 2.7.2.4). Genes: BH719_05680 (A0A1D8B2P5)
  L-aspartate + ATP = 4-phospho-L-aspartate + ADP [RHEA:23776]
Step 2 of 3: aspartate-semialdehyde dehydrogenase (EC 1.2.1.11). Genes: asd (BH719_05675, A0A1D8B2R1)
  L-aspartate 4-semialdehyde + phosphate + NADP(+) = 4-phospho-L-aspartate + NADPH + H(+) [RHEA:24284]
